(R)-mevalonate degradation in Acinetobacter silvestris

Class: Metabolic intermediate metabolism. Proteins placed by automatic annotation (unreviewed entries).

Sub-pathway: (S)-3-hydroxy-3-methylglutaryl-CoA from (R)-mevalonate
Step 1 of 1: hydroxymethylglutaryl-CoA reductase (EC 1.1.1.88). Genes: B9T28_04170 (A0A1Y3CH45)
  (R)-mevalonate + 2 NAD(+) + CoA = (3S)-3-hydroxy-3-methylglutaryl-CoA + 2 NADH + 2 H(+) [RHEA:14833]
